Organism: Rattus norvegicus

Subunits
Succinate dehydrogenase [ubiquinone] cytochrome b small subunit, mitochondrial (Sdhd, UniProt Q6PCT8). Membrane-anchoring subunit of succinate dehydrogenase (SDH) that is involved in complex II of the mitochondrial electron transport chain and is responsible for transferring electrons from succinate to ubiquinone (coenzyme Q).
Succinate dehydrogenase complex subunit C (Sdhc, UniProt Q641Z9)
Succinate dehydrogenase [ubiquinone] iron-sulfur subunit, mitochondrial (Sdhb, UniProt Q0QEZ3), EC 1.3.5.1. Iron-sulfur protein (IP) subunit of succinate dehydrogenase (SDH) that is involved in complex II of the mitochondrial electron transport chain and is responsible for transferring electrons from succinate to ubiquinone (coenzyme Q).
Succinate dehydrogenase [ubiquinone] flavoprotein subunit, mitochondrial (Sdha, UniProt Q920L2), EC 1.3.5.1. Flavoprotein (FP) subunit of succinate dehydrogenase (SDH) that is involved in complex II of the mitochondrial electron transport chain and is responsible for transferring electrons from succinate to ubiquinone (coenzyme Q). Can act as a tumor suppressor.

Reactions catalysed
Coenzyme Q10 + FAD + Succinic acid <=> FADH + Fumaric acid + QH2

Enzyme or complex: mutant succinate dehydrogenase